Hypericibacter-adhaerens (paromita98/RECONSTRUCTION-OF-GENOME-SCALE-METABOLIC-MODEL): benzoyl-CoA biosynthesis
Organism: Hypericibacter adhaerens
60 reactions and 6 genes.

1. Succinyl-CoA:acetyl-CoA C-acyltransferase, EC 2.3.1.9, 2.3.1.16
   CoA + 3-Oxoadipyl-CoA → Acetyl-CoA + Succinyl-CoA  (cytosol)
   Genes: NZ_CP042582_1_4502391_4503671 or NZ_CP042582_1_4973085_4971922

2. acetyl-CoA:propanoyl-CoA 2-C-acetyltransferase, EC 2.3.1.9, 2.3.1.16
   Acetyl-CoA + Propionyl-CoA ⇌ CoA + 2-Methylacetoacetyl-CoA  (cytosol)
   Genes: NZ_CP042582_1_4502391_4503671 or NZ_CP042582_1_4973085_4971922

3. butanoyl-CoA:acetyl-CoA C-butanoyltransferase, EC 2.3.1.9, 2.3.1.16
   Acetyl-CoA + Butyryl-CoA ⇌ CoA + 3-Oxohexanoyl-CoA  (cytosol)
   Genes: NZ_CP042582_1_4502391_4503671 or NZ_CP042582_1_4973085_4971922

4. (S)-Hydroxyhexanoyl-CoA:NAD+ oxidoreductase, EC 1.1.1.35
   NAD + (S)-Hydroxyhexanoyl-CoA ⇌ H+ + NADH + 3-Oxohexanoyl-CoA  (cytosol)
   Genes: NZ_CP042582_1_2038860_2039690 or NZ_CP042582_1_4930486_4931340

5. Octanoyl-CoA:acetyl-CoA C-acyltransferase, EC 2.3.1.9, 2.3.1.16
   Acetyl-CoA + Octanoyl-CoA ⇌ CoA + 3-Oxodecanoyl-CoA  (cytosol)
   Genes: NZ_CP042582_1_4502391_4503671 or NZ_CP042582_1_4973085_4971922

6. (S)-Hydroxydecanoyl-CoA:NAD+ oxidoreductase, EC 1.1.1.35
   NAD + (S)-Hydroxydecanoyl-CoA ⇌ H+ + NADH + 3-Oxodecanoyl-CoA  (cytosol)
   Genes: NZ_CP042582_1_2038860_2039690 or NZ_CP042582_1_4930486_4931340

7. myristoyl-CoA:acetylCoA C-myristoyltransferase, EC 2.3.1.9, 2.3.1.16
   Acetyl-CoA + Myristoyl-CoA ⇌ CoA + 3-Oxopalmitoyl-CoA  (cytosol)
   Genes: NZ_CP042582_1_4502391_4503671 or NZ_CP042582_1_4973085_4971922

8. (S)-3-Hydroxyhexadecanoyl-CoA:NAD+ oxidoreductase, EC 1.1.1.35
   NAD + (S)-3-Hydroxyhexadecanoyl-CoA ⇌ H+ + NADH + 3-Oxopalmitoyl-CoA  (cytosol)
   Genes: NZ_CP042582_1_2038860_2039690 or NZ_CP042582_1_4930486_4931340

9. Decanoyl-CoA:acetyl-CoA C-acyltransferase, EC 2.3.1.9, 2.3.1.16
   Acetyl-CoA + Decanoyl-CoA ⇌ CoA + 3-Oxododecanoyl-CoA  (cytosol)
   Genes: NZ_CP042582_1_4502391_4503671 or NZ_CP042582_1_4973085_4971922

10. (S)-3-Hydroxydodecanoyl-CoA:NAD+ oxidoreductase, EC 1.1.1.35
   NAD + (S)-3-Hydroxydodecanoyl-CoA ⇌ H+ + NADH + 3-Oxododecanoyl-CoA  (cytosol)
   Genes: NZ_CP042582_1_2038860_2039690 or NZ_CP042582_1_4930486_4931340

11. Hexanoyl-CoA:acetyl-CoA C-acyltransferase, EC 2.3.1.9, 2.3.1.16
   Acetyl-CoA + Hexanoyl-CoA ⇌ CoA + 3-Oxooctanoyl-CoA  (cytosol)
   Genes: NZ_CP042582_1_4502391_4503671 or NZ_CP042582_1_4973085_4971922

12. (S)-Hydroxyoctanoyl-CoA:NAD+ oxidoreductase, EC 1.1.1.35
   NAD + (S)-Hydroxyoctanoyl-CoA ⇌ H+ + NADH + 3-Oxooctanoyl-CoA  (cytosol)
   Genes: NZ_CP042582_1_2038860_2039690 or NZ_CP042582_1_4930486_4931340

13. rxn03796, EC 2.3.1.9, 2.3.1.16
   CoA + Benzoyl acetyl-CoA ⇌ H+ + Acetyl-CoA + Benzoyl-CoA  (cytosol)
   Genes: NZ_CP042582_1_4502391_4503671 or NZ_CP042582_1_4973085_4971922

14. Acyl-CoA:acetyl-CoA C-acyltransferase, EC 2.3.1.9, 2.3.1.16
   Acetyl-CoA + Acyl-CoA ⇌ CoA + 3-Oxoacyl-CoA  (cytosol)
   Genes: NZ_CP042582_1_4502391_4503671 or NZ_CP042582_1_4973085_4971922

15. (3S)-3-Hydroxyacyl-CoA:NAD+ oxidoreductase, EC 1.1.1.35
   NAD + (S)-3-Hydroxyacyl-CoA ⇌ H+ + NADH + 3-Oxoacyl-CoA  (cytosol)
   Genes: NZ_CP042582_1_2038860_2039690 or NZ_CP042582_1_4930486_4931340

16. Lauroyl-CoA:acetyl-CoA C-acyltransferase, EC 2.3.1.9, 2.3.1.16
   Acetyl-CoA + Lauroyl-CoA ⇌ CoA + 3-Oxotetradecanoyl-CoA  (cytosol)
   Genes: NZ_CP042582_1_4502391_4503671 or NZ_CP042582_1_4973085_4971922

17. (S)-3-Hydroxytetradecanoyl-CoA:NAD+ oxidoreductase, EC 1.1.1.35
   H+ + NADH + 3-Oxotetradecanoyl-CoA → NAD + (S)-3-Hydroxytetradecanoyl-CoA  (cytosol)
   Genes: NZ_CP042582_1_2038860_2039690 or NZ_CP042582_1_4930486_4931340

18. (S)-3-Hydroxytetradecanoyl-CoA hydro-lyase, EC 4.2.1.17
   (S)-3-Hydroxytetradecanoyl-CoA ⇌ H2O + (2E)-Tetradecenoyl-CoA  (cytosol)
   Genes: NZ_CP042582_1_5863069_5863842

19. rxn07681, EC 2.3.1.9, 2.3.1.16
   Acetyl-CoA + OPC6-CoA ⇌ CoA + 3-Oxo-OPC8-CoA  (cytosol)
   Genes: NZ_CP042582_1_4502391_4503671 or NZ_CP042582_1_4973085_4971922

20. rxn07680, EC 1.1.1.35
   NAD + 3-Hydroxy-OPC8-CoA ⇌ H+ + NADH + 3-Oxo-OPC8-CoA  (cytosol)
   Genes: NZ_CP042582_1_2038860_2039690 or NZ_CP042582_1_4930486_4931340

21. rxn07685, EC 2.3.1.9, 2.3.1.16
   Acetyl-CoA + OPC4-CoA ⇌ CoA + 3-Oxo-OPC6-CoA  (cytosol)
   Genes: NZ_CP042582_1_4502391_4503671 or NZ_CP042582_1_4973085_4971922

22. rxn07684, EC 1.1.1.35
   NAD + 3-Hydroxy-OPC6-CoA ⇌ H+ + NADH + 3-Oxo-OPC6-CoA  (cytosol)
   Genes: NZ_CP042582_1_2038860_2039690 or NZ_CP042582_1_4930486_4931340

23. rxn07689, EC 2.3.1.9, 2.3.1.16
   Acetyl-CoA + (+)-7-Isojasmonic acid CoA ⇌ CoA + 3-Oxo-OPC4-CoA  (cytosol)
   Genes: NZ_CP042582_1_4502391_4503671 or NZ_CP042582_1_4973085_4971922

24. rxn07688, EC 1.1.1.35
   NAD + 3-Hydroxy-OPC4-CoA ⇌ H+ + NADH + 3-Oxo-OPC4-CoA  (cytosol)
   Genes: NZ_CP042582_1_2038860_2039690 or NZ_CP042582_1_4930486_4931340

25. rxn07727, EC 2.3.1.9, 2.3.1.16
   Acetyl-CoA + (4Z,7Z,10Z,13Z,16Z,19Z)-Docosahexaenoyl-CoA ⇌ CoA + (6Z,9Z,12Z,15Z,18Z,21Z)-3-Oxotetracosahexa-6,9,12,15,18,21-enoyl-CoA  (cytosol)
   Genes: NZ_CP042582_1_4502391_4503671 or NZ_CP042582_1_4973085_4971922

26. rxn07743, EC 2.3.1.9, 2.3.1.16
   Acetyl-CoA + (4Z,7Z,10Z,13Z,16Z)-Docosapentaenoyl-CoA ⇌ CoA + (6Z,9Z,12Z,15Z,18Z)-3-Oxotetracosapenta-6,9,12,15,18-enoyl-CoA  (cytosol)
   Genes: NZ_CP042582_1_4502391_4503671 or NZ_CP042582_1_4973085_4971922

27. 7-methyl-3-oxo-6-octenoyl-CoA:acetyl-CoA C-acyltransferase, EC 2.3.1.9, 2.3.1.16
   CoA + 7-Methyl-3-oxo-6-octenoyl-CoA ⇌ Acetyl-CoA + 5-Methylhex-4-enoyl-CoA  (cytosol)
   Genes: NZ_CP042582_1_4502391_4503671 or NZ_CP042582_1_4973085_4971922

28. 3-methylcrotonyl-CoA:acetyl-CoA C-acyltransferase, EC 2.3.1.9, 2.3.1.16
   CoA + 5-Methyl-3-oxo-4-hexenoyl-CoA ⇌ H+ + Acetyl-CoA + Dimethylacryloyl-CoA  (cytosol)
   Genes: NZ_CP042582_1_4502391_4503671 or NZ_CP042582_1_4973085_4971922

29. 3-Hydroxyisopentyl-CoA hydro-lyase, EC 4.2.1.17
   3-Hydroxyisovaleryl-CoA ⇌ H2O + H+ + Dimethylacryloyl-CoA  (cytosol)
   Genes: NZ_CP042582_1_5863069_5863842

30. (S)-3-Hydroxybutanoyl-CoA:NAD+ oxidoreductase, EC 1.1.1.35
   NAD + (S)-3-Hydroxybutyryl-CoA ⇌ H+ + NADH + Acetoacetyl-CoA  (cytosol)
   Genes: NZ_CP042582_1_2038860_2039690 or NZ_CP042582_1_4930486_4931340

31. 3-Hydroxypropionyl-CoA hydro-lyase, EC 4.2.1.17
   3-Hydroxypropanoyl-CoA ⇌ H2O + Acrylyl-CoA  (cytosol)
   Genes: NZ_CP042582_1_5863069_5863842

32. (S)-3-Hydroxydodecanoyl-CoA hydro-lyase, EC 4.2.1.17
   (S)-3-Hydroxydodecanoyl-CoA ⇌ H2O + (2E)-Dodecenoyl-CoA  (cytosol)
   Genes: NZ_CP042582_1_5863069_5863842

33. (2S,3S)-3-Hydroxy-2-methylbutanoyl-CoA hydro-liase, EC 4.2.1.17
   2-methyl-3-hydroxy-butyryl-CoA ⇌ H2O + Tiglyl-CoA  (cytosol)
   Genes: NZ_CP042582_1_5863069_5863842

34. Enoyl-CoA-hydratase-1, EC 4.2.1.17
   H2O + H+ + Tiglyl-CoA ⇌ 3-Hydroxy-2-methyl-butyryl-CoA  (cytosol)
   Genes: NZ_CP042582_1_5863069_5863842

35. (S)-3-Hydroxyisobutyryl-CoA hydro-lyase, EC 4.2.1.17
   H2O + Methacrylyl-CoA ⇌ (S)-3-Hydroxyisobutyryl-CoA  (cytosol)
   Genes: NZ_CP042582_1_5863069_5863842

36. (S)-3-Hydroxyhexadecanoyl-CoA hydro-lyase, EC 4.2.1.17
   (S)-3-Hydroxyhexadecanoyl-CoA ⇌ H2O + (2E)-Hexadecenoyl-CoA  (cytosol)
   Genes: NZ_CP042582_1_5863069_5863842

37. (S)-Hydroxydecanoyl-CoA hydro-lyase, EC 4.2.1.17
   (S)-Hydroxydecanoyl-CoA ⇌ H2O + (2E)-Decenoyl-CoA  (cytosol)
   Genes: NZ_CP042582_1_5863069_5863842

38. (S)-Hydroxyoctanoyl-CoA hydro-lyase, EC 4.2.1.17
   (S)-Hydroxyoctanoyl-CoA ⇌ H2O + (2E)-Octenoyl-CoA  (cytosol)
   Genes: NZ_CP042582_1_5863069_5863842

39. (S)-Hydroxyhexanoyl-CoA hydro-lyase, EC 4.2.1.17
   (S)-Hydroxyhexanoyl-CoA ⇌ H2O + (2E)-Hexenoyl-CoA  (cytosol)
   Genes: NZ_CP042582_1_5863069_5863842

40. 3alpha,7alpha,24-trihydroxy-5beta-cholestanoyl-CoA:NAD+ oxidoreductase, EC 1.1.1.35
   NAD + 3alpha,7alpha,24-Trihydroxy-5beta-cholestanoyl-CoA ⇌ H+ + NADH + 3alpha,7alpha-Dihydroxy-5beta-24-oxocholestanoyl-CoA  (cytosol)
   Genes: NZ_CP042582_1_2038860_2039690 or NZ_CP042582_1_4930486_4931340

41. acetyl-CoA C-acyltransferase, putative / 3-ketoacyl-CoA thiolase, putative, EC 2.3.1.9, 2.3.1.16
   CoA + 3alpha,7alpha-Dihydroxy-5beta-24-oxocholestanoyl-CoA → Propionyl-CoA + Chenodeoxyglycocholoyl-CoA  (cytosol)
   Genes: NZ_CP042582_1_4502391_4503671 or NZ_CP042582_1_4973085_4971922

42. 3alpha,7alpha,12alpha,24-tetrahydroxy-5beta-cholestanoyl-CoA:NAD+ oxidoreductase, EC 1.1.1.35
   NAD + 3alpha,7alpha,12alpha,24-Tetrahydroxy-5beta-cholestanoyl-CoA ⇌ H+ + NADH + 3alpha,7alpha,12alpha-Trihydroxy-5beta-24-oxocholestanoyl-CoA  (cytosol)
   Genes: NZ_CP042582_1_2038860_2039690 or NZ_CP042582_1_4930486_4931340

43. 3alpha,7alpha,12alpha,24-tetrahydroxy-5beta-cholestanoyl-CoA:NAD+ oxidoreductase, EC 1.1.1.35
   NAD + (24R,25R)-3alpha,7alpha,12alpha,24-Tetrahydroxy-5beta-cholestan-26- oyl-CoA ⇌ H+ + NADH + 3alpha,7alpha,12alpha-Trihydroxy-5beta-24-oxocholestanoyl-CoA  (cytosol)
   Genes: NZ_CP042582_1_2038860_2039690 or NZ_CP042582_1_4930486_4931340

44. (3S)-3-Hydroxyacyl-CoA:NAD+ oxidoreductase, EC 1.1.1.35
   NAD + (Hydroxymethylphenyl)succinyl-CoA ⇌ H+ + NADH + Benzoylsuccinyl-CoA  (cytosol)
   Genes: NZ_CP042582_1_2038860_2039690 or NZ_CP042582_1_4930486_4931340

45. cis-2-Methyl-5-isopropylhexa-2,5-dienoyl-CoA hydro-lyase, EC 4.2.1.17
   H2O + cis-2-Methyl-5-isopropylhexa-2,5-dienoyl-CoA ⇌ 3-Hydroxy-2,6-dimethyl-5-methylene-heptanoyl-CoA  (cytosol)
   Genes: NZ_CP042582_1_5863069_5863842

46. trans-2-Methyl-5-isopropylhexa-2,5-dienoyl-CoA hydro-lyase, EC 4.2.1.17
   H2O + trans-2-Methyl-5-isopropylhexa-2,5-dienoyl-CoA ⇌ 3-Hydroxy-2,6-dimethyl-5-methylene-heptanoyl-CoA  (cytosol)
   Genes: NZ_CP042582_1_5863069_5863842

47. (S)-3-hydroxyacyl-CoA:NAD+ oxidoreductase, EC 1.1.1.35
   H+ + NADH + 3-Oxoadipyl-CoA → NAD + (3S)-3-Hydroxyadipyl-CoA  (cytosol)
   Genes: NZ_CP042582_1_2038860_2039690 or NZ_CP042582_1_4930486_4931340

48. (3S)-3-hydroxyacyl-CoA hydro-lyase, EC 4.2.1.17
   H2O + 5-Carboxy-2-pentenoyl-CoA ⇌ H+ + (3S)-3-Hydroxyadipyl-CoA  (cytosol)
   Genes: NZ_CP042582_1_5863069_5863842

49. (3S)-3-Hydroxyacyl-CoA hydro-lyase, EC 4.2.1.17
   (S)-3-Hydroxyacyl-CoA ⇌ H2O + trans-2-Enoyl-CoA  (cytosol)
   Genes: NZ_CP042582_1_5863069_5863842

50. (3R)-3-Hydroxyacyl-CoA hydro-lyase, EC 4.2.1.17
   (R)-3-Hydroxyacyl-CoA ⇌ H2O + cis-2,3-Dehydroacyl-CoA  (cytosol)
   Genes: NZ_CP042582_1_5863069_5863842

51. rxn07679, EC 4.2.1.17
   3-Hydroxy-OPC8-CoA ⇌ H2O + trans-2-Enoyl-OPC8-CoA  (cytosol)
   Genes: NZ_CP042582_1_5863069_5863842

52. rxn07683, EC 4.2.1.17
   3-Hydroxy-OPC6-CoA ⇌ H2O + trans-2-Enoyl-OPC6-CoA  (cytosol)
   Genes: NZ_CP042582_1_5863069_5863842

53. rxn07687, EC 4.2.1.17
   3-Hydroxy-OPC4-CoA ⇌ H2O + trans-2-Enoyl-OPC4-CoA  (cytosol)
   Genes: NZ_CP042582_1_5863069_5863842

54. 3-hydroxy-5-methylhex-4-enoyl-CoA hydro-lyase, EC 4.2.1.17
   H2O + (2E)-5-Methylhexa-2,4-dienoyl-CoA ⇌ 3-Hydroxy-5-methylhex-4-enoyl-CoA  (cytosol)
   Genes: NZ_CP042582_1_5863069_5863842

55. 3-hydroxy-5-methylhex-4-enoyl-CoA:NAD+ oxidoreductase, EC 1.1.1.35
   NAD + 3-Hydroxy-5-methylhex-4-enoyl-CoA ⇌ H+ + NADH + 5-Methyl-3-oxo-4-hexenoyl-CoA  (cytosol)
   Genes: NZ_CP042582_1_2038860_2039690 or NZ_CP042582_1_4930486_4931340

56. 3-hydroxyacyl-CoA dehydratase (3-hydroxyoctadecanoyl-CoA), EC 4.2.1.17
   (S)-3-Hydroxyoctadecanoyl-CoA ⇌ H2O + (2E)-Octadecenoyl-CoA  (cytosol)
   Genes: NZ_CP042582_1_5863069_5863842

57. 3-hydroxyacyl-CoA dehydrogenase (3-oxooctadecanoyl-CoA), EC 1.1.1.35
   NAD + (S)-3-Hydroxyoctadecanoyl-CoA → H+ + NADH + 3-Oxostearoyl-CoA  (cytosol)
   Genes: NZ_CP042582_1_2038860_2039690 or NZ_CP042582_1_4930486_4931340

58. 3-ketoacyl-CoA thiolase, EC 2.3.1.9, 2.3.1.16
   CoA + 3-Oxostearoyl-CoA → H+ + Acetyl-CoA + Palmitoyl-CoA  (cytosol)
   Genes: NZ_CP042582_1_4502391_4503671 or NZ_CP042582_1_4973085_4971922

59. Enoyl-CoA hydratase, EC 4.2.1.17
   H2O + H+ + Methacrylyl-CoA ⇌ 3-Hydroxyisobutyryl-CoA  (cytosol)
   Genes: NZ_CP042582_1_5863069_5863842

60. 3-Hydroxy-2-methylpropanoate:NAD+ oxidoreductase, EC 1.1.1.35
   NAD + (2R)-3-hydroxy-2-methylpropanoate ⇌ H+ + NADH + (2S)-2-methyl-3-oxopropanoate  (cytosol)
   Genes: NZ_CP042582_1_2038860_2039690 or NZ_CP042582_1_3379405_3378527 or NZ_CP042582_1_4930486_4931340

Genes: NZ_CP042582_1_4502391_4503671, NZ_CP042582_1_4973085_4971922, NZ_CP042582_1_2038860_2039690, NZ_CP042582_1_4930486_4931340, NZ_CP042582_1_5863069_5863842, NZ_CP042582_1_3379405_3378527